Protein degradation > 26S proteasome > 20S core protease > alpha-type subunits > alpha type-4 component
Galdieria sulphuraria, MapMan bin assignment (Mercator4 X4, Ensembl Plants 39)

Identifier: 19.2.1.1.4
Parent bin: Protein degradation > 26S proteasome > 20S core protease > alpha-type subunits

Genes assigned to this bin (1):
- Gasu_20880 (20S proteasome subunit alpha 4)
